Clusters of the STRING functional association network
Organism: Amycolatopsis mediterranei S699

Mixed, incl. Omega peptidase activity, and Homoserine kinase activity: RAM_RS07925, RAM_RS07930, RAM_RS13920, RAM_RS15340, RAM_15485, RAM_RS36780, RAM_RS36785, RAM_RS36790, RAM_RS36795, RAM_RS36800
Mixed, incl. Homoserine kinase activity, and Sporulation: RAM_RS36780, RAM_RS36785, RAM_RS36790, RAM_RS36795, RAM_RS36800
Mixed, incl. Glucose-methanol-choline oxidoreductase, N-terminal, and Tetratricopeptide repeat: RAM_RS01425, RAM_RS01430, RAM_RS01435, RAM_RS48420, RAM_RS03945, RAM_RS03960, RAM_RS03965, RAM_RS03970, RAM_RS03975, BetB, RAM_RS07345, RAM_RS07835, RAM_RS07845, RAM_RS08245, RAM_RS08255, RAM_RS08260, RAM_RS08565, RAM_RS08595, RAM_RS10235, RAM_RS12855, BetB-2, RAM_RS14690, RAM_RS18155, RAM_RS18295, RAM_RS18300, MarR-5, RAM_RS20210, RAM_RS20225, BetA, GabD-2, RAM_RS24110, RAM_RS25350, RAM_RS25360, RAM_RS25365, RAM_RS25890, RAM_RS25895, RAM_RS25900, RAM_RS27020, RAM_RS27085, RAM_29865, RAM_RS29300, BetA-2, BetA-3, RAM_RS36975, RAM_RS37805, RAM_RS38060, BetB-4, RAM_RS38070, BetA-4, RAM_RS43035, RAM_RS43120, BetA-5, RAM_RS46450, RAM_RS46455, RAM_RS46460
Mixed, incl. Glucose-methanol-choline oxidoreductase, N-terminal, and Tetratricopeptide repeat: RAM_RS48420, RAM_RS03945, RAM_RS03960, RAM_RS03965, RAM_RS03970, RAM_RS03975, BetB, RAM_RS07345, RAM_RS07835, RAM_RS07845, RAM_RS08565, RAM_RS08595, RAM_RS10235, RAM_RS12855, BetB-2, RAM_RS14690, RAM_RS18155, RAM_RS18295, RAM_RS18300, MarR-5, RAM_RS20210, RAM_RS20225, BetA, GabD-2, RAM_RS24110, RAM_RS25350, RAM_RS25360, RAM_RS25365, RAM_RS25890, RAM_RS25895, RAM_RS25900, RAM_RS27020, RAM_RS27085, RAM_29865, RAM_RS29300, BetA-2, BetA-3, RAM_RS36975, RAM_RS37805, RAM_RS38060, BetB-4, RAM_RS38070, BetA-4, RAM_RS43035, BetA-5, RAM_RS46450, RAM_RS46455, RAM_RS46460
Mixed, incl. Glucose-methanol-choline oxidoreductase, N-terminal, and Aldehyde dehydrogenase, C-terminal: RAM_RS48420, RAM_RS03945, RAM_RS03960, RAM_RS03965, RAM_RS03970, RAM_RS03975, BetB, RAM_RS07345, RAM_RS07835, RAM_RS07845, RAM_RS08565, RAM_RS08595, RAM_RS10235, RAM_RS12855, BetB-2, RAM_RS14690, RAM_RS18155, RAM_RS18295, RAM_RS18300, MarR-5, RAM_RS20210, RAM_RS20225, BetA, GabD-2, RAM_RS24110, RAM_RS25350, RAM_RS25360, RAM_RS25365, RAM_RS27020, RAM_RS27085, RAM_29865, RAM_RS29300, BetA-2, BetA-3, RAM_RS36975, RAM_RS37805, RAM_RS38060, BetB-4, RAM_RS38070, BetA-4, RAM_RS43035, BetA-5
Mixed, incl. Glucose-methanol-choline oxidoreductase, N-terminal, and WD repeat: RAM_RS48420, RAM_RS03945, RAM_RS03975, BetB, RAM_RS07345, RAM_RS07835, RAM_RS07845, RAM_RS08595, RAM_RS10235, RAM_RS12855, BetB-2, RAM_RS14690, RAM_RS18155, RAM_RS18295, RAM_RS18300, BetA, GabD-2, RAM_RS24110, RAM_RS25350, RAM_RS25360, RAM_RS25365, RAM_RS27020, RAM_RS27085, RAM_RS29300, BetA-2, BetA-3, RAM_RS37805, RAM_RS38060, BetB-4, RAM_RS38070, BetA-4, RAM_RS43035, BetA-5
Mixed, incl. WD repeat, and Tetratricopeptide repeats: RAM_RS48420, RAM_RS03975, RAM_RS07345, RAM_RS07835, RAM_RS08595, RAM_RS10235, RAM_RS14690, RAM_RS18155, RAM_RS18295, RAM_RS18300, BetA, RAM_RS24110, RAM_RS25350, RAM_RS25360, RAM_RS25365, RAM_RS27020, RAM_RS27085, RAM_RS29300, RAM_RS43035
Mixed, incl. WD repeat, and Tetratricopeptide repeat: RAM_RS03975, RAM_RS07345, RAM_RS10235, RAM_RS14690, RAM_RS18155, BetA, RAM_RS24110, RAM_RS25350, RAM_RS25360, RAM_RS25365, RAM_RS27020, RAM_RS29300, RAM_RS43035
WD repeat, and Tetratricopeptide repeat: RAM_RS07345, RAM_RS10235, RAM_RS14690, RAM_RS18155, RAM_RS25350, RAM_RS25360, RAM_RS25365, RAM_RS29300
Glucose-methanol-choline oxidoreductase, and Aminobutyraldehyde dehydrogenase: BetB, BetB-2, GabD-2, BetA-2, BetA-3, BetA-5
Mixed, incl. Rv2993c-like, N-terminal, and Rhomboid family: RAM_RS03960, RAM_RS03965, RAM_RS03970, RAM_RS08565, RAM_29865
Glycoside hydrolase family 10, and Glycosyl hydrolase family 62: RAM_RS18845, XynA-4, AbfA-10, RAM_RS25995, XynA-6
Mixed, incl. Tetratricopeptide TPR-4, and AAA ATPase, AAA+ lid domain: RAM_RS01425, RAM_RS01430, RAM_RS01435, RAM_RS08245, RAM_RS08255, RAM_RS08260, RAM_RS43120
Mixed, incl. Luciferase family oxidoreductase, group 1, and G-protein beta WD-40 repeat: RAM_RS08995, RAM_RS09000, RAM_RS09005, RAM_RS09010, RAM_RS09015
Mixed, incl. Small multidrug resistance protein, and Flavodoxin-like fold: RAM_RS12080, RAM_RS12085, RAM_RS12090, AcpD, RAM_RS12100
Mixed, incl. SNF2 Helicase protein , and Zinc finger, SWIM-type: RAM_RS12615, RAM_RS12620, RAM_RS17715, RAM_RS17720, RAM_RS17725, RAM_RS17730, RAM_RS17735, RAM_RS17740
Mostly uncharacterized, incl. N-methyltransferase activity, and DNA integration: RAM_RS06930, RAM_RS07175, RAM_RS07180, RAM_RS07185, RAM_RS08625, RAM_RS08630, RAM_RS08635, RAM_RS47400, RAM_RS50195, RAM_RS10685, YhdJ, RAM_RS10695, RAM_RS10700, RAM_RS10765, RAM_RS10770, RAM_RS11395, RAM_RS11400, RAM_RS11840, RAM_RS11880, RAM_RS14820, RAM_RS15595, RAM_RS15600, RAM_RS16475, RAM_RS16525, RAM_RS16530, RAM_RS16840, RAM_RS17755, RAM_RS19000, RAM_RS21845, RAM_RS21850, RAM_RS21855, RAM_RS23775, RAM_RS27880, RAM_RS27885, RAM_RS28105, tyrS, RAM_RS30355, RAM_RS30360, RAM_RS30365, RAM_RS30370, RAM_RS50100, RAM_RS50105, RAM_RS34295, RAM_RS51595, RAM_RS35640, YhdJ-2, RAM_RS35650, RAM_RS37165, RAM_RS39450, RAM_RS43595
Mostly uncharacterized, incl. Cytochrome P450, E-class, group I, and Serine aminopeptidase, S33: RAM_RS06930, RAM_RS08625, RAM_RS08630, RAM_RS08635, RAM_RS10765, RAM_RS10770, RAM_RS11395, RAM_RS11400, RAM_RS11840, RAM_RS11880, RAM_RS14820, RAM_RS15595, RAM_RS15600, RAM_RS16475, RAM_RS16525, RAM_RS16530, RAM_RS16840, RAM_RS17755, RAM_RS19000, RAM_RS21845, RAM_RS21850, RAM_RS21855, RAM_RS23775, RAM_RS27880, RAM_RS27885, RAM_RS28105, tyrS, RAM_RS30355, RAM_RS30360, RAM_RS30365, RAM_RS30370, RAM_RS50100, RAM_RS50105, RAM_RS37165, RAM_RS39450, RAM_RS43595
Mostly uncharacterized, incl. Cytochrome P450, E-class, group I, and Serine aminopeptidase, S33: RAM_RS06930, RAM_RS08625, RAM_RS08630, RAM_RS08635, RAM_RS10765, RAM_RS10770, RAM_RS11395, RAM_RS11400, RAM_RS11840, RAM_RS11880, RAM_RS14820, RAM_RS16475, RAM_RS16525, RAM_RS16530, RAM_RS16840, RAM_RS17755, RAM_RS19000, RAM_RS21845, RAM_RS21850, RAM_RS21855, RAM_RS23775, RAM_RS27880, RAM_RS27885, RAM_RS28105, RAM_RS50100, RAM_RS50105, RAM_RS37165, RAM_RS39450, RAM_RS43595
Mostly uncharacterized, incl. DDE transposase sub-family, and Glycoside hydrolase family 44: RAM_RS06930, RAM_RS08625, RAM_RS08630, RAM_RS08635, RAM_RS10765, RAM_RS10770, RAM_RS14820, RAM_RS16840, RAM_RS17755, RAM_RS27880, RAM_RS27885, RAM_RS28105, RAM_RS50100, RAM_RS50105, RAM_RS37165, RAM_RS39450, RAM_RS43595
Mixed, incl. Glycoside hydrolase family 44, and Passenger-associated-transport-repeat: RAM_RS10765, RAM_RS10770, RAM_RS16840, RAM_RS17755, RAM_RS27880, RAM_RS27885, RAM_RS28105, RAM_RS37165, RAM_RS39450, RAM_RS43595
Mixed, incl. Passenger-associated-transport-repeat, and Alpha-L-fucosidase: RAM_RS16840, RAM_RS17755, RAM_RS27880, RAM_RS37165, RAM_RS43595
Mixed, incl. Glycoside hydrolase, family 43, endo-1, 5-alpha-L-arabinosidase, and Glycoside hydrolase family 10: RAM_RS11970, AbnA, XynA-7, RAM_RS37380, RAM_RS37450
Mixed, incl. Histone modification, and MEDS domain: RAM_RS11840, RAM_RS16525, RAM_RS16530, RAM_RS19000, RAM_RS21845, RAM_RS21850, RAM_RS21855
Mixed, incl. tRNA synthetases class I (W and Y), and Formyl transferase-like, C-terminal domain superfamily: tyrS, RAM_RS30355, RAM_RS30360, RAM_RS30365, RAM_RS30370
Mixed, incl. DNA methylase, and Resolvase, N terminal domain: RAM_RS47400, RAM_RS50195, RAM_RS10685, YhdJ, RAM_RS10695, RAM_RS10700, RAM_RS34295, RAM_RS51595, RAM_RS35640, YhdJ-2, RAM_RS35650
Mixed, incl. Resolvase, N terminal domain, and DNA methylase: RAM_RS47400, RAM_RS50195, RAM_RS10685, YhdJ, RAM_RS10695, RAM_RS10700
Mixed, incl. Glycosyl hydrolase family 9, and Cellulose 1,4-beta-cellobiosidase activity: CpbD, RAM_RS18525, RAM_RS19765, RAM_RS20080, RAM_RS26065, RAM_29895, RAM_RS42785
Mostly uncharacterized, incl. Rv2993c-like, N-terminal, and Phosphotyrosine protein phosphatase I: RAM_RS16710, RAM_RS16715, RAM_RS16720, RAM_RS20390, RAM_RS20395, RAM_RS20400, PaaX-2, RAM_RS20675, RAM_RS20680, RAM_RS20685, RAM_RS25530, RAM_RS25540, RAM_RS25545, RAM_RS25550, RAM_RS25555, RAM_RS25560, RAM_RS25565
Mixed, incl. Rv2993c-like, N-terminal, and Putative cyclase: RAM_RS20675, RAM_RS20680, RAM_RS20685, RAM_RS25530, RAM_RS25540, RAM_RS25545, RAM_RS25550, RAM_RS25555, RAM_RS25560, RAM_RS25565
Mixed, incl. Rv2993c-like, N-terminal, and Putative cyclase: RAM_RS25530, RAM_RS25540, RAM_RS25545, RAM_RS25550, RAM_RS25555
Mixed, incl. Phosphotyrosine protein phosphatase I, and PaaX-like protein: RAM_RS16710, RAM_RS16715, RAM_RS16720, RAM_RS20390, RAM_RS20395, RAM_RS20400, PaaX-2
Mostly uncharacterized, incl. Penicillinase repressor, and Domain of unknown function (DUF305): RAM_RS17665, RAM_RS17670, RAM_RS17675, RAM_RS17680, RAM_RS17685, RAM_RS17690, RAM_RS17695, RAM_RS17700, RpoE-25, RAM_RS17710, RAM_RS20350, PaaX, RAM_RS22300, RAM_RS22305
Mixed, incl. Sodium/solute symporter superfamily, and Putative zinc-finger: RAM_RS17685, RAM_RS17690, RAM_RS17695, RAM_RS17700, RpoE-25, RAM_RS17710
Mostly uncharacterized, incl. Protein of unknown function DUF1003, and Diacylglycerol kinase catalytic domain (presumed): RAM_RS26855, RAM_RS26860, RAM_RS47665, RAM_RS49225, mhpA-2, RAM_RS26870, RAM_RS26875, RAM_RS26880, RAM_RS26885, RAM_RS26890, RAM_RS26895, RAM_RS26900, RAM_RS26905, RAM_27310, RAM_RS26910
Mixed, incl. DoxX-like family, and Glucose-methanol-choline oxidoreductase: RAM_RS26855, RAM_RS26860, RAM_RS47665, RAM_RS49225, mhpA-2, RAM_RS26870, RAM_RS26875, RAM_RS26880, RAM_RS26885, RAM_RS26890
Mixed, incl. Fumarylacetoacetase-like, C-terminal, and NAD(P)-binding Rossmann-like domain: mhpA-2, RAM_RS26875, RAM_RS26880, RAM_RS26885, RAM_RS26890
Mixed, incl. Protein of unknown function DUF1003, and Diacylglycerol kinase catalytic domain (presumed): RAM_RS26895, RAM_RS26900, RAM_RS26905, RAM_27310, RAM_RS26910
Mixed, incl. GGDEF domain, and PAS domain superfamily: RAM_RS01955, RAM_RS02980, TrxB, RAM_RS07445, RAM_RS09460, RAM_RS14385, RAM_RS14485, RAM_RS14595, RAM_RS18050, RAM_18250, CheR, CheB, RAM_RS20605, CheB-2, CheB-3, RAM_RS20770, CheR-2, RAM_RS21860, RAM_RS22715, RAM_RS27770, RAM_RS29635, RAM_RS34120, RAM_RS35090, RAM_RS35185, RAM_RS37845, RAM_RS38235, RAM_RS38240, RAM_RS38245, RAM_RS38250, RAM_RS38255, RAM_RS41455, RAM_RS41685, RAM_RS45310, RAM_RS45835
Mixed, incl. PAS domain superfamily, and Taxis: RAM_RS01955, RAM_RS02980, TrxB, RAM_RS07445, RAM_RS14385, RAM_RS14485, CheR, RAM_RS20605, CheB-2, CheB-3, RAM_RS20770, CheR-2, RAM_RS22715, RAM_RS29635, RAM_RS34120, RAM_RS35090, RAM_RS35185, RAM_RS38235, RAM_RS38240, RAM_RS38245, RAM_RS38250, RAM_RS38255, RAM_RS41685, RAM_RS45835
